IMP biosynthesis via de novo pathway in Commensalibacter intestini

Class: Purine metabolism. Proteins placed by automatic annotation (unreviewed entries).

Sub-pathway: IMP from 5-formamido-1-(5-phospho-D-ribosyl)imidazole-4-carboxamide
Step 1 of 1: IMP cyclohydrolase (EC 3.5.4.10); phosphoribosylaminoimidazolecarboxamide formyltransferase (EC 2.1.2.3). Genes: purH (HK18_07250, A0A251ZVH1)
  IMP + H2O = 5-formamido-1-(5-phospho-D-ribosyl)imidazole-4-carboxamide [RHEA:18445]
  (6R)-10-formyltetrahydrofolate + 5-amino-1-(5-phospho-beta-D-ribosyl)imidazole-4-carboxamide = 5-formamido-1-(5-phospho-D-ribosyl)imidazole-4-carboxamide + (6S)-5,6,7,8-tetrahydrofolate [RHEA:22192]

Sub-pathway: N(1)-(5-phospho-D-ribosyl)glycinamide from 5-phospho-alpha-D-ribose 1-diphosphate
Step 1 of 2: amidophosphoribosyltransferase (EC 2.4.2.14). Genes: purF (HK18_00535, A0A251ZT85)
  5-phospho-beta-D-ribosylamine + L-glutamate + diphosphate = 5-phospho-alpha-D-ribose 1-diphosphate + L-glutamine + H2O [RHEA:14905]
Step 2 of 2: phosphoribosylamine--glycine ligase (EC 6.3.4.13). Genes: purD (HK18_10850, A0A251ZTP8)
  5-phospho-beta-D-ribosylamine + glycine + ATP = N(1)-(5-phospho-beta-D-ribosyl)glycinamide + ADP + phosphate + H(+) [RHEA:17453]

Sub-pathway: N(2)-formyl-N(1)-(5-phospho-D-ribosyl)glycinamide from N(1)-(5-phospho-D-ribosyl)glycinamide (10-formyl THF route)
Step 1 of 1: phosphoribosylglycinamide formyltransferase 1 (EC 2.1.2.2). Genes: purN (HK18_04145, A0A251ZWR4)
  N(1)-(5-phospho-beta-D-ribosyl)glycinamide + (6R)-10-formyltetrahydrofolate = N(2)-formyl-N(1)-(5-phospho-beta-D-ribosyl)glycinamide + (6S)-5,6,7,8-tetrahydrofolate + H(+) [RHEA:15053]

Sub-pathway: 5-amino-1-(5-phospho-D-ribosyl)imidazole from N(2)-formyl-N(1)-(5-phospho-D-ribosyl)glycinamide
Step 1 of 2: phosphoribosylformylglycinamidine synthase (EC 6.3.5.3). Genes: purS (HK18_02275, A0A251ZXL0), purL (HK18_02260, A0A251ZXL9)
  N(2)-formyl-N(1)-(5-phospho-beta-D-ribosyl)glycinamide + L-glutamine + ATP + H2O = 2-formamido-N(1)-(5-O-phospho-beta-D-ribosyl)acetamidine + L-glutamate + ADP + phosphate + H(+) [RHEA:17129]
Step 1 of 2: phosphoribosylformylglycinamidine synthase (EC 6.3.5.3); glutaminase (EC 3.5.1.2). Genes: purQ (HK18_02265, A0A251ZXL7)
  N(2)-formyl-N(1)-(5-phospho-beta-D-ribosyl)glycinamide + L-glutamine + ATP + H2O = 2-formamido-N(1)-(5-O-phospho-beta-D-ribosyl)acetamidine + L-glutamate + ADP + phosphate + H(+) [RHEA:17129]
  L-glutamine + H2O = L-glutamate + NH4(+) [RHEA:15889]
Step 2 of 2: phosphoribosylformylglycinamidine cyclo-ligase (EC 6.3.3.1). Genes: purM (HK18_04140, A0A251ZWR0)
  2-formamido-N(1)-(5-O-phospho-beta-D-ribosyl)acetamidine + ATP = 5-amino-1-(5-phospho-beta-D-ribosyl)imidazole + ADP + phosphate + H(+) [RHEA:23032]

Sub-pathway: 5-amino-1-(5-phospho-D-ribosyl)imidazole-4-carboxylate from 5-amino-1-(5-phospho-D-ribosyl)imidazole (N5-CAIR route)
Step 1 of 2: 5-(carboxyamino)imidazole ribonucleotide synthase (EC 6.3.4.18). Genes: purK (HK18_03805, A0A251ZWK4)
  5-amino-1-(5-phospho-beta-D-ribosyl)imidazole + hydrogencarbonate + ATP = 5-carboxyamino-1-(5-phospho-D-ribosyl)imidazole + ADP + phosphate + 2 H(+) [RHEA:19317]
Step 2 of 2: 5-(carboxyamino)imidazole ribonucleotide mutase (EC 5.4.99.18). Genes: purE (HK18_03800, A0A251ZWK2)
  5-carboxyamino-1-(5-phospho-D-ribosyl)imidazole + H(+) = 5-amino-1-(5-phospho-D-ribosyl)imidazole-4-carboxylate [RHEA:13193]

Sub-pathway: 5-amino-1-(5-phospho-D-ribosyl)imidazole-4-carboxamide from 5-amino-1-(5-phospho-D-ribosyl)imidazole-4-carboxylate
Step 1 of 2: phosphoribosylaminoimidazolesuccinocarboxamide synthase (EC 6.3.2.6). Genes: purC (HK18_02280, A0A251ZXL4)
  5-amino-1-(5-phospho-D-ribosyl)imidazole-4-carboxylate + L-aspartate + ATP = (2S)-2-[5-amino-1-(5-phospho-beta-D-ribosyl)imidazole-4-carboxamido]succinate + ADP + phosphate + 2 H(+) [RHEA:22628]
Step 2 of 2: adenylosuccinate lyase (EC 4.3.2.2). Genes: HK18_02285 (A0A251ZXK3)
  N(6)-(1,2-dicarboxyethyl)-AMP = fumarate + AMP [RHEA:16853]
  (2S)-2-[5-amino-1-(5-phospho-beta-D-ribosyl)imidazole-4-carboxamido]succinate = 5-amino-1-(5-phospho-beta-D-ribosyl)imidazole-4-carboxamide + fumarate [RHEA:23920]

Sub-pathway: formate from 10-formyl-5,6,7,8-tetrahydrofolate
Step 1 of 1: formyltetrahydrofolate deformylase (EC 3.5.1.10). Genes: purU (HK18_06370, A0A251ZWI3)
  (6R)-10-formyltetrahydrofolate + H2O = (6S)-5,6,7,8-tetrahydrofolate + formate + H(+) [RHEA:19833]
